Lipoate biosynthesis in Buchnera aphidicola APS Acyrthosiphon pisum

Genome GCF_000009605.1 (Gammaproteobacteria); 2 of 3 orthologous groups present.

- LipA, Lipoate synthase (COG0320; EC 2.8.1.8): BU_RS01435 (WP_010896036.1, 323 aa)
  [[Fe-S] cluster scaffold protein carrying a second [4Fe-4S](2+) cluster] + N(6)-octanoyl-L-lysyl-[protein] + 2 oxidized [2Fe-2S]-[ferredoxin] + 2 S-adenosyl-L-methionine + 4 H(+) = [[Fe-S] cluster scaffold protein] + N(6)-[(R)-dihydrolipoyl]-L-lysyl-[protein] + 4 Fe(3+) + 2 hydrogen sulfide + 2 5'-deoxyadenosine + 2 L-methionine + 2 reduced [2Fe-2S]-[ferredoxin]
- LipB, Lipoate-protein ligase B (COG0321; EC 2.3.1.181): BU_RS01430 (WP_009874222.1, 211 aa)
  octanoyl-[ACP] + L-lysyl-[protein] = N(6)-octanoyl-L-lysyl-[protein] + holo-[ACP] + H(+)
Not found in this genome: LplA (COG0095)
